Regulon: HL.SW.v1.0.G034700 targets (part 2 of 3)
Species: Humulus lupulus
Database: PlantRegMap
Method: promoter scan with the factor's binding motif, no further support

Genes with the motif in their promoter, continued:
HL.SW.v1.0.G009511, HL.SW.v1.0.G038702, HL.SW.v1.0.G002277, HL.SW.v1.0.G030197, HL.SW.v1.0.G015175, HL.SW.v1.0.G023058, HL.SW.v1.0.G007571, HL.SW.v1.0.G043474, HL.SW.v1.0.G004994, HL.SW.v1.0.G026243, HL.SW.v1.0.G007534, HL.SW.v1.0.G036906, HL.SW.v1.0.G002289, HL.SW.v1.0.G004832, HL.SW.v1.0.G014355, HL.SW.v1.0.G009887, HL.SW.v1.0.G014329, HL.SW.v1.0.G009147, HL.SW.v1.0.G021346, HL.SW.v1.0.G043241, HL.SW.v1.0.G029809, HL.SW.v1.0.G033438, HL.SW.v1.0.G042652, HL.SW.v1.0.G005443, HL.SW.v1.0.G004217,
HL.SW.v1.0.G004969, HL.SW.v1.0.G026718, HL.SW.v1.0.G043100, HL.SW.v1.0.G005866, HL.SW.v1.0.G036739, HL.SW.v1.0.G015827, HL.SW.v1.0.G013976, HL.SW.v1.0.G014217, HL.SW.v1.0.G039108, HL.SW.v1.0.G013690, HL.SW.v1.0.G025559, HL.SW.v1.0.G037312, HL.SW.v1.0.G031650, HL.SW.v1.0.G025140, HL.SW.v1.0.G017538, HL.SW.v1.0.G012031, HL.SW.v1.0.G038466, HL.SW.v1.0.G002069, HL.SW.v1.0.G038382, HL.SW.v1.0.G038225, HL.SW.v1.0.G004352, HL.SW.v1.0.G000252, HL.SW.v1.0.G010311, HL.SW.v1.0.G003254, HL.SW.v1.0.G028223,
HL.SW.v1.0.G023935, HL.SW.v1.0.G009603, HL.SW.v1.0.G004425, HL.SW.v1.0.G008844, HL.SW.v1.0.G008132, HL.SW.v1.0.G043255, HL.SW.v1.0.G045892, HL.SW.v1.0.G022505, HL.SW.v1.0.G021305, HL.SW.v1.0.G006860, HL.SW.v1.0.G002003, HL.SW.v1.0.G038498, HL.SW.v1.0.G040456, HL.SW.v1.0.G031189, HL.SW.v1.0.G042910, HL.SW.v1.0.G003711, HL.SW.v1.0.G010034, HL.SW.v1.0.G028049, HL.SW.v1.0.G041320, HL.SW.v1.0.G029237, HL.SW.v1.0.G013469, HL.SW.v1.0.G044381, HL.SW.v1.0.G015584, HL.SW.v1.0.G026793, HL.SW.v1.0.G014462,
HL.SW.v1.0.G026179, HL.SW.v1.0.G010533, HL.SW.v1.0.G007844, HL.SW.v1.0.G007973, HL.SW.v1.0.G004860, HL.SW.v1.0.G020095, HL.SW.v1.0.G007720, HL.SW.v1.0.G041932, HL.SW.v1.0.G015436, HL.SW.v1.0.G040061, HL.SW.v1.0.G003715, HL.SW.v1.0.G004576, HL.SW.v1.0.G041121, HL.SW.v1.0.G030838, HL.SW.v1.0.G036355, HL.SW.v1.0.G035397, HL.SW.v1.0.G045573, HL.SW.v1.0.G029541, HL.SW.v1.0.G022201, HL.SW.v1.0.G004741, HL.SW.v1.0.G038845, HL.SW.v1.0.G008072, HL.SW.v1.0.G029689, HL.SW.v1.0.G023474, HL.SW.v1.0.G034227,
HL.SW.v1.0.G040315, HL.SW.v1.0.G035758, HL.SW.v1.0.G001758, HL.SW.v1.0.G007545, HL.SW.v1.0.G036142, HL.SW.v1.0.G001435, HL.SW.v1.0.G001002, HL.SW.v1.0.G023035, HL.SW.v1.0.G007556, HL.SW.v1.0.G045765, HL.SW.v1.0.G010811, HL.SW.v1.0.G010486, HL.SW.v1.0.G037425, HL.SW.v1.0.G015106, HL.SW.v1.0.G021459, HL.SW.v1.0.G020199, HL.SW.v1.0.G027476, HL.SW.v1.0.G007873, HL.SW.v1.0.G031418, HL.SW.v1.0.G035112, HL.SW.v1.0.G046079, HL.SW.v1.0.G011436, HL.SW.v1.0.G030813, HL.SW.v1.0.G034101, HL.SW.v1.0.G029163,
HL.SW.v1.0.G034353, HL.SW.v1.0.G014457, HL.SW.v1.0.G004407, HL.SW.v1.0.G041233, HL.SW.v1.0.G025655, HL.SW.v1.0.G021713, HL.SW.v1.0.G001972, HL.SW.v1.0.G026876, HL.SW.v1.0.G026985, HL.SW.v1.0.G012281, HL.SW.v1.0.G024963, HL.SW.v1.0.G003780, HL.SW.v1.0.G025092, HL.SW.v1.0.G042581, HL.SW.v1.0.G028176, HL.SW.v1.0.G013984, HL.SW.v1.0.G043374, HL.SW.v1.0.G033175, HL.SW.v1.0.G022340, HL.SW.v1.0.G045039, HL.SW.v1.0.G020241, HL.SW.v1.0.G044284, HL.SW.v1.0.G041827, HL.SW.v1.0.G010595, HL.SW.v1.0.G002809,
HL.SW.v1.0.G039013, HL.SW.v1.0.G027866, HL.SW.v1.0.G013677, HL.SW.v1.0.G026880, HL.SW.v1.0.G007453, HL.SW.v1.0.G015692, HL.SW.v1.0.G014588, HL.SW.v1.0.G040163, HL.SW.v1.0.G031724, HL.SW.v1.0.G007540, HL.SW.v1.0.G021034, HL.SW.v1.0.G029910, HL.SW.v1.0.G006467, HL.SW.v1.0.G038358, HL.SW.v1.0.G014718, HL.SW.v1.0.G025967, HL.SW.v1.0.G008400, HL.SW.v1.0.G014271, HL.SW.v1.0.G026852, HL.SW.v1.0.G025267, HL.SW.v1.0.G043882, HL.SW.v1.0.G013236, HL.SW.v1.0.G035626, HL.SW.v1.0.G045891, HL.SW.v1.0.G009457,
HL.SW.v1.0.G043803, HL.SW.v1.0.G035272, HL.SW.v1.0.G029025, HL.SW.v1.0.G041289, HL.SW.v1.0.G028043, HL.SW.v1.0.G016958, HL.SW.v1.0.G006153, HL.SW.v1.0.G025738, HL.SW.v1.0.G043942, HL.SW.v1.0.G028755, HL.SW.v1.0.G018406, HL.SW.v1.0.G029088, HL.SW.v1.0.G015309, HL.SW.v1.0.G033036, HL.SW.v1.0.G013408, HL.SW.v1.0.G003789, HL.SW.v1.0.G015743, HL.SW.v1.0.G035132, HL.SW.v1.0.G013214, HL.SW.v1.0.G017870, HL.SW.v1.0.G012334, HL.SW.v1.0.G004391, HL.SW.v1.0.G005594, HL.SW.v1.0.G045475, HL.SW.v1.0.G006161,
HL.SW.v1.0.G037343, HL.SW.v1.0.G020721, HL.SW.v1.0.G034748, HL.SW.v1.0.G025547, HL.SW.v1.0.G040921, HL.SW.v1.0.G023937, HL.SW.v1.0.G038010, HL.SW.v1.0.G005054, HL.SW.v1.0.G023894, HL.SW.v1.0.G008839, HL.SW.v1.0.G034128, HL.SW.v1.0.G021017, HL.SW.v1.0.G034557, HL.SW.v1.0.G012151, HL.SW.v1.0.G003501, HL.SW.v1.0.G019930, HL.SW.v1.0.G041240, HL.SW.v1.0.G039545, HL.SW.v1.0.G036303, HL.SW.v1.0.G010625, HL.SW.v1.0.G031526, HL.SW.v1.0.G012607, HL.SW.v1.0.G021839, HL.SW.v1.0.G002567, HL.SW.v1.0.G028604,
HL.SW.v1.0.G037242, HL.SW.v1.0.G005894, HL.SW.v1.0.G029627, HL.SW.v1.0.G028918, HL.SW.v1.0.G013252, HL.SW.v1.0.G018425, HL.SW.v1.0.G024764, HL.SW.v1.0.G021595, HL.SW.v1.0.G010241, HL.SW.v1.0.G017427, HL.SW.v1.0.G045615, HL.SW.v1.0.G001298, HL.SW.v1.0.G039399, HL.SW.v1.0.G013404, HL.SW.v1.0.G041149, HL.SW.v1.0.G014567, HL.SW.v1.0.G003647, HL.SW.v1.0.G036684, HL.SW.v1.0.G025166, HL.SW.v1.0.G023936, HL.SW.v1.0.G031229, HL.SW.v1.0.G040025, HL.SW.v1.0.G009890, HL.SW.v1.0.G000581, HL.SW.v1.0.G015162,
HL.SW.v1.0.G027204, HL.SW.v1.0.G014844, HL.SW.v1.0.G007574, HL.SW.v1.0.G033964, HL.SW.v1.0.G010597, HL.SW.v1.0.G003596, HL.SW.v1.0.G008651, HL.SW.v1.0.G025739, HL.SW.v1.0.G024156, HL.SW.v1.0.G024886, HL.SW.v1.0.G015393, HL.SW.v1.0.G035854, HL.SW.v1.0.G028765, HL.SW.v1.0.G018271, HL.SW.v1.0.G038747, HL.SW.v1.0.G039129, HL.SW.v1.0.G001631, HL.SW.v1.0.G033573, HL.SW.v1.0.G031513, HL.SW.v1.0.G008667, HL.SW.v1.0.G022830, HL.SW.v1.0.G009165, HL.SW.v1.0.G034931, HL.SW.v1.0.G004176, HL.SW.v1.0.G040818,
HL.SW.v1.0.G005899, HL.SW.v1.0.G016582, HL.SW.v1.0.G021028, HL.SW.v1.0.G009223, HL.SW.v1.0.G016551, HL.SW.v1.0.G023625, HL.SW.v1.0.G045364, HL.SW.v1.0.G034481, HL.SW.v1.0.G031552, HL.SW.v1.0.G037133, HL.SW.v1.0.G040592, HL.SW.v1.0.G006932, HL.SW.v1.0.G008403, HL.SW.v1.0.G012213, HL.SW.v1.0.G025338, HL.SW.v1.0.G024179, HL.SW.v1.0.G019174, HL.SW.v1.0.G016823, HL.SW.v1.0.G040573, HL.SW.v1.0.G028644, HL.SW.v1.0.G019322, HL.SW.v1.0.G010659, HL.SW.v1.0.G022449, HL.SW.v1.0.G020963, HL.SW.v1.0.G029105,
HL.SW.v1.0.G003692, HL.SW.v1.0.G042158, HL.SW.v1.0.G009253, HL.SW.v1.0.G045474, HL.SW.v1.0.G042174, HL.SW.v1.0.G025680, HL.SW.v1.0.G044683, HL.SW.v1.0.G001856, HL.SW.v1.0.G034325, HL.SW.v1.0.G046552, HL.SW.v1.0.G001870, HL.SW.v1.0.G006099, HL.SW.v1.0.G043879, HL.SW.v1.0.G036981, HL.SW.v1.0.G001769, HL.SW.v1.0.G019873, HL.SW.v1.0.G000467, HL.SW.v1.0.G018289, HL.SW.v1.0.G013416, HL.SW.v1.0.G016254, HL.SW.v1.0.G032974, HL.SW.v1.0.G006408, HL.SW.v1.0.G032784, HL.SW.v1.0.G035759, HL.SW.v1.0.G019622,
HL.SW.v1.0.G039995, HL.SW.v1.0.G031531, HL.SW.v1.0.G000413, HL.SW.v1.0.G041007, HL.SW.v1.0.G028827, HL.SW.v1.0.G007962, HL.SW.v1.0.G046724, HL.SW.v1.0.G008266, HL.SW.v1.0.G008316, HL.SW.v1.0.G028989, HL.SW.v1.0.G039115, HL.SW.v1.0.G042476, HL.SW.v1.0.G016713, HL.SW.v1.0.G023414, HL.SW.v1.0.G028871, HL.SW.v1.0.G045449, HL.SW.v1.0.G003597, HL.SW.v1.0.G022753, HL.SW.v1.0.G032015, HL.SW.v1.0.G036891, HL.SW.v1.0.G016678, HL.SW.v1.0.G031802, HL.SW.v1.0.G022405, HL.SW.v1.0.G036250, HL.SW.v1.0.G013208,
HL.SW.v1.0.G018459, HL.SW.v1.0.G040002, HL.SW.v1.0.G011485, HL.SW.v1.0.G034391, HL.SW.v1.0.G020758, HL.SW.v1.0.G028753, HL.SW.v1.0.G019119, HL.SW.v1.0.G044426, HL.SW.v1.0.G011684, HL.SW.v1.0.G012015, HL.SW.v1.0.G045551, HL.SW.v1.0.G000056, HL.SW.v1.0.G003224, HL.SW.v1.0.G000238, HL.SW.v1.0.G000641, HL.SW.v1.0.G005062, HL.SW.v1.0.G029721, HL.SW.v1.0.G015742, HL.SW.v1.0.G003116, HL.SW.v1.0.G038626, HL.SW.v1.0.G024977, HL.SW.v1.0.G020801, HL.SW.v1.0.G000442, HL.SW.v1.0.G000945, HL.SW.v1.0.G015929,
HL.SW.v1.0.G025247, HL.SW.v1.0.G022078, HL.SW.v1.0.G006816, HL.SW.v1.0.G002685, HL.SW.v1.0.G014769, HL.SW.v1.0.G045004, HL.SW.v1.0.G014582, HL.SW.v1.0.G022552, HL.SW.v1.0.G025374, HL.SW.v1.0.G014219, HL.SW.v1.0.G005694, HL.SW.v1.0.G018823, HL.SW.v1.0.G019249, HL.SW.v1.0.G042614, HL.SW.v1.0.G030810, HL.SW.v1.0.G010083, HL.SW.v1.0.G023828, HL.SW.v1.0.G042788, HL.SW.v1.0.G007473, HL.SW.v1.0.G034333, HL.SW.v1.0.G010686, HL.SW.v1.0.G003084, HL.SW.v1.0.G044427, HL.SW.v1.0.G045142, HL.SW.v1.0.G036901,
HL.SW.v1.0.G025148, HL.SW.v1.0.G017994, HL.SW.v1.0.G018723, HL.SW.v1.0.G018297, HL.SW.v1.0.G006266, HL.SW.v1.0.G020102, HL.SW.v1.0.G030527, HL.SW.v1.0.G036164, HL.SW.v1.0.G017686, HL.SW.v1.0.G032560, HL.SW.v1.0.G046469, HL.SW.v1.0.G018582, HL.SW.v1.0.G013546, HL.SW.v1.0.G022269, HL.SW.v1.0.G046169, HL.SW.v1.0.G039008, HL.SW.v1.0.G033721, HL.SW.v1.0.G006259, HL.SW.v1.0.G031270, HL.SW.v1.0.G018286, HL.SW.v1.0.G043282, HL.SW.v1.0.G037934, HL.SW.v1.0.G030454, HL.SW.v1.0.G038533, HL.SW.v1.0.G010301,
HL.SW.v1.0.G010902, HL.SW.v1.0.G037930, HL.SW.v1.0.G042782, HL.SW.v1.0.G004574, HL.SW.v1.0.G046520, HL.SW.v1.0.G027806, HL.SW.v1.0.G006350, HL.SW.v1.0.G020312, HL.SW.v1.0.G005593, HL.SW.v1.0.G005111, HL.SW.v1.0.G034017, HL.SW.v1.0.G012273, HL.SW.v1.0.G009352, HL.SW.v1.0.G024424, HL.SW.v1.0.G010322, HL.SW.v1.0.G029746, HL.SW.v1.0.G030670, HL.SW.v1.0.G019059, HL.SW.v1.0.G034102, HL.SW.v1.0.G040930, HL.SW.v1.0.G023758, HL.SW.v1.0.G038738, HL.SW.v1.0.G019442, HL.SW.v1.0.G040648, HL.SW.v1.0.G028247,
HL.SW.v1.0.G033092, HL.SW.v1.0.G023859, HL.SW.v1.0.G041936, HL.SW.v1.0.G011401, HL.SW.v1.0.G037773, HL.SW.v1.0.G000205, HL.SW.v1.0.G018533, HL.SW.v1.0.G031408, HL.SW.v1.0.G002530, HL.SW.v1.0.G014201, HL.SW.v1.0.G042689, HL.SW.v1.0.G010362, HL.SW.v1.0.G009856, HL.SW.v1.0.G033831, HL.SW.v1.0.G045225, HL.SW.v1.0.G031603, HL.SW.v1.0.G017322, HL.SW.v1.0.G017372, HL.SW.v1.0.G040666, HL.SW.v1.0.G025937, HL.SW.v1.0.G045291, HL.SW.v1.0.G037599, HL.SW.v1.0.G020938, HL.SW.v1.0.G040912, HL.SW.v1.0.G044364,
HL.SW.v1.0.G039821, HL.SW.v1.0.G014377, HL.SW.v1.0.G043543, HL.SW.v1.0.G040715, HL.SW.v1.0.G005931, HL.SW.v1.0.G003684, HL.SW.v1.0.G039131, HL.SW.v1.0.G001515, HL.SW.v1.0.G005872, HL.SW.v1.0.G043931, HL.SW.v1.0.G046638, HL.SW.v1.0.G023120, HL.SW.v1.0.G000678, HL.SW.v1.0.G026693, HL.SW.v1.0.G015126, HL.SW.v1.0.G036794, HL.SW.v1.0.G007285, HL.SW.v1.0.G012050, HL.SW.v1.0.G031314, HL.SW.v1.0.G022477, HL.SW.v1.0.G037784, HL.SW.v1.0.G000349, HL.SW.v1.0.G004757, HL.SW.v1.0.G037336, HL.SW.v1.0.G023186,
HL.SW.v1.0.G006909, HL.SW.v1.0.G014599, HL.SW.v1.0.G024671, HL.SW.v1.0.G013723, HL.SW.v1.0.G043761, HL.SW.v1.0.G034687, HL.SW.v1.0.G036988, HL.SW.v1.0.G025984, HL.SW.v1.0.G016428, HL.SW.v1.0.G035784, HL.SW.v1.0.G000624, HL.SW.v1.0.G014583, HL.SW.v1.0.G025843, HL.SW.v1.0.G005803, HL.SW.v1.0.G031426, HL.SW.v1.0.G019049, HL.SW.v1.0.G001665, HL.SW.v1.0.G013798, HL.SW.v1.0.G033584, HL.SW.v1.0.G009437, HL.SW.v1.0.G034918, HL.SW.v1.0.G044206, HL.SW.v1.0.G004909, HL.SW.v1.0.G009053, HL.SW.v1.0.G013908,
HL.SW.v1.0.G046581, HL.SW.v1.0.G008843, HL.SW.v1.0.G043487, HL.SW.v1.0.G018997, HL.SW.v1.0.G004668, HL.SW.v1.0.G032116, HL.SW.v1.0.G042190, HL.SW.v1.0.G046242, HL.SW.v1.0.G022508, HL.SW.v1.0.G015723, HL.SW.v1.0.G006689, HL.SW.v1.0.G020853, HL.SW.v1.0.G025437, HL.SW.v1.0.G024059, HL.SW.v1.0.G042522, HL.SW.v1.0.G037107, HL.SW.v1.0.G010303, HL.SW.v1.0.G039056, HL.SW.v1.0.G029470, HL.SW.v1.0.G036572, HL.SW.v1.0.G017404, HL.SW.v1.0.G008866, HL.SW.v1.0.G028756, HL.SW.v1.0.G040298, HL.SW.v1.0.G041946,
HL.SW.v1.0.G011225, HL.SW.v1.0.G027924, HL.SW.v1.0.G031165, HL.SW.v1.0.G003885, HL.SW.v1.0.G026133, HL.SW.v1.0.G021700, HL.SW.v1.0.G013774, HL.SW.v1.0.G045387, HL.SW.v1.0.G030728, HL.SW.v1.0.G029745, HL.SW.v1.0.G007025, HL.SW.v1.0.G021619, HL.SW.v1.0.G006149, HL.SW.v1.0.G021634, HL.SW.v1.0.G009959, HL.SW.v1.0.G004067, HL.SW.v1.0.G041866, HL.SW.v1.0.G001027, HL.SW.v1.0.G028224, HL.SW.v1.0.G016080, HL.SW.v1.0.G037477, HL.SW.v1.0.G005395, HL.SW.v1.0.G014517, HL.SW.v1.0.G015274, HL.SW.v1.0.G030193,
HL.SW.v1.0.G044379, HL.SW.v1.0.G045919, HL.SW.v1.0.G010676, HL.SW.v1.0.G030152, HL.SW.v1.0.G006599, HL.SW.v1.0.G021108, HL.SW.v1.0.G026877, HL.SW.v1.0.G029543, HL.SW.v1.0.G029691, HL.SW.v1.0.G035223, HL.SW.v1.0.G010177, HL.SW.v1.0.G020208, HL.SW.v1.0.G014900, HL.SW.v1.0.G036759, HL.SW.v1.0.G024484, HL.SW.v1.0.G015206, HL.SW.v1.0.G036473, HL.SW.v1.0.G008445, HL.SW.v1.0.G031016, HL.SW.v1.0.G004359, HL.SW.v1.0.G015793, HL.SW.v1.0.G028685, HL.SW.v1.0.G026519, HL.SW.v1.0.G023469, HL.SW.v1.0.G028730,
HL.SW.v1.0.G017348, HL.SW.v1.0.G019207, HL.SW.v1.0.G022787, HL.SW.v1.0.G023822, HL.SW.v1.0.G044980, HL.SW.v1.0.G011496, HL.SW.v1.0.G016360, HL.SW.v1.0.G020579, HL.SW.v1.0.G001026, HL.SW.v1.0.G036660, HL.SW.v1.0.G002429, HL.SW.v1.0.G013934, HL.SW.v1.0.G025031, HL.SW.v1.0.G004029, HL.SW.v1.0.G025792, HL.SW.v1.0.G045340, HL.SW.v1.0.G003858, HL.SW.v1.0.G034463, HL.SW.v1.0.G017925, HL.SW.v1.0.G044944, HL.SW.v1.0.G027507, HL.SW.v1.0.G017420, HL.SW.v1.0.G014472, HL.SW.v1.0.G046430, HL.SW.v1.0.G014238,
HL.SW.v1.0.G006917, HL.SW.v1.0.G016364, HL.SW.v1.0.G027713, HL.SW.v1.0.G043822, HL.SW.v1.0.G012327, HL.SW.v1.0.G041690, HL.SW.v1.0.G029679, HL.SW.v1.0.G015256, HL.SW.v1.0.G000136, HL.SW.v1.0.G042833, HL.SW.v1.0.G022717, HL.SW.v1.0.G018280, HL.SW.v1.0.G039361, HL.SW.v1.0.G012148, HL.SW.v1.0.G001456, HL.SW.v1.0.G028225, HL.SW.v1.0.G001011, HL.SW.v1.0.G042754, HL.SW.v1.0.G011948, HL.SW.v1.0.G026399, HL.SW.v1.0.G021212, HL.SW.v1.0.G019299, HL.SW.v1.0.G040948, HL.SW.v1.0.G001009, HL.SW.v1.0.G046132,
HL.SW.v1.0.G038361, HL.SW.v1.0.G018267, HL.SW.v1.0.G027599, HL.SW.v1.0.G026349, HL.SW.v1.0.G018872, HL.SW.v1.0.G042384, HL.SW.v1.0.G036427, HL.SW.v1.0.G027908, HL.SW.v1.0.G039081, HL.SW.v1.0.G037583, HL.SW.v1.0.G032229, HL.SW.v1.0.G009602, HL.SW.v1.0.G021337, HL.SW.v1.0.G009949, HL.SW.v1.0.G031635, HL.SW.v1.0.G006776, HL.SW.v1.0.G011457, HL.SW.v1.0.G018242, HL.SW.v1.0.G034999, HL.SW.v1.0.G004434, HL.SW.v1.0.G010955, HL.SW.v1.0.G037304, HL.SW.v1.0.G005706, HL.SW.v1.0.G004812, HL.SW.v1.0.G043058,
HL.SW.v1.0.G004833, HL.SW.v1.0.G000061, HL.SW.v1.0.G022315, HL.SW.v1.0.G045385, HL.SW.v1.0.G031694, HL.SW.v1.0.G018275, HL.SW.v1.0.G007656, HL.SW.v1.0.G008196, HL.SW.v1.0.G032931, HL.SW.v1.0.G028585, HL.SW.v1.0.G007368, HL.SW.v1.0.G033057, HL.SW.v1.0.G034996, HL.SW.v1.0.G000790, HL.SW.v1.0.G028683, HL.SW.v1.0.G010854, HL.SW.v1.0.G012755, HL.SW.v1.0.G027131, HL.SW.v1.0.G040074, HL.SW.v1.0.G026814, HL.SW.v1.0.G044966, HL.SW.v1.0.G021052, HL.SW.v1.0.G012913, HL.SW.v1.0.G011128, HL.SW.v1.0.G039754,
HL.SW.v1.0.G017593, HL.SW.v1.0.G019574, HL.SW.v1.0.G026006, HL.SW.v1.0.G034229, HL.SW.v1.0.G042766, HL.SW.v1.0.G032422, HL.SW.v1.0.G003130, HL.SW.v1.0.G043103, HL.SW.v1.0.G015616, HL.SW.v1.0.G045709, HL.SW.v1.0.G018594, HL.SW.v1.0.G009329, HL.SW.v1.0.G018525, HL.SW.v1.0.G019268, HL.SW.v1.0.G037244, HL.SW.v1.0.G023938, HL.SW.v1.0.G017769, HL.SW.v1.0.G012814, HL.SW.v1.0.G026437, HL.SW.v1.0.G007363, HL.SW.v1.0.G041113, HL.SW.v1.0.G031376, HL.SW.v1.0.G011446, HL.SW.v1.0.G030552, HL.SW.v1.0.G039343,
HL.SW.v1.0.G041365, HL.SW.v1.0.G013648, HL.SW.v1.0.G024038, HL.SW.v1.0.G044869, HL.SW.v1.0.G007165, HL.SW.v1.0.G011826, HL.SW.v1.0.G010905, HL.SW.v1.0.G016527, HL.SW.v1.0.G024740, HL.SW.v1.0.G044961, HL.SW.v1.0.G030799, HL.SW.v1.0.G002988, HL.SW.v1.0.G020790, HL.SW.v1.0.G005974, HL.SW.v1.0.G039932, HL.SW.v1.0.G025258, HL.SW.v1.0.G029002, HL.SW.v1.0.G037432, HL.SW.v1.0.G045616, HL.SW.v1.0.G017018, HL.SW.v1.0.G044166, HL.SW.v1.0.G020426, HL.SW.v1.0.G010284, HL.SW.v1.0.G009912, HL.SW.v1.0.G023144,
HL.SW.v1.0.G039648, HL.SW.v1.0.G037147, HL.SW.v1.0.G033958, HL.SW.v1.0.G012357, HL.SW.v1.0.G004226, HL.SW.v1.0.G034360, HL.SW.v1.0.G028379, HL.SW.v1.0.G006361, HL.SW.v1.0.G028326, HL.SW.v1.0.G000151, HL.SW.v1.0.G038786, HL.SW.v1.0.G020958, HL.SW.v1.0.G045079, HL.SW.v1.0.G032037, HL.SW.v1.0.G009434, HL.SW.v1.0.G037616, HL.SW.v1.0.G013998, HL.SW.v1.0.G009011, HL.SW.v1.0.G036562, HL.SW.v1.0.G002420, HL.SW.v1.0.G012732, HL.SW.v1.0.G014450, HL.SW.v1.0.G022541, HL.SW.v1.0.G038611, HL.SW.v1.0.G043611,
HL.SW.v1.0.G044101, HL.SW.v1.0.G036515, HL.SW.v1.0.G025301, HL.SW.v1.0.G028369, HL.SW.v1.0.G028872, HL.SW.v1.0.G003714, HL.SW.v1.0.G026614, HL.SW.v1.0.G030779, HL.SW.v1.0.G009430, HL.SW.v1.0.G007202, HL.SW.v1.0.G004280, HL.SW.v1.0.G005402, HL.SW.v1.0.G011220, HL.SW.v1.0.G003304, HL.SW.v1.0.G014923, HL.SW.v1.0.G006160, HL.SW.v1.0.G041388, HL.SW.v1.0.G035434, HL.SW.v1.0.G026984, HL.SW.v1.0.G025746, HL.SW.v1.0.G027823, HL.SW.v1.0.G000995, HL.SW.v1.0.G025670, HL.SW.v1.0.G000071, HL.SW.v1.0.G037152,
HL.SW.v1.0.G040919, HL.SW.v1.0.G038994, HL.SW.v1.0.G035208, HL.SW.v1.0.G035438, HL.SW.v1.0.G028245, HL.SW.v1.0.G021991, HL.SW.v1.0.G025722, HL.SW.v1.0.G001490, HL.SW.v1.0.G001927, HL.SW.v1.0.G022719, HL.SW.v1.0.G044489, HL.SW.v1.0.G045255, HL.SW.v1.0.G035597, HL.SW.v1.0.G045491, HL.SW.v1.0.G008706, HL.SW.v1.0.G021307, HL.SW.v1.0.G009546, HL.SW.v1.0.G032645, HL.SW.v1.0.G026183, HL.SW.v1.0.G040672, HL.SW.v1.0.G027561, HL.SW.v1.0.G044382, HL.SW.v1.0.G027428, HL.SW.v1.0.G024430, HL.SW.v1.0.G040647,
HL.SW.v1.0.G033963, HL.SW.v1.0.G019087, HL.SW.v1.0.G003236, HL.SW.v1.0.G031536, HL.SW.v1.0.G010432, HL.SW.v1.0.G039482, HL.SW.v1.0.G037381, HL.SW.v1.0.G021496, HL.SW.v1.0.G035491, HL.SW.v1.0.G021386, HL.SW.v1.0.G032302, HL.SW.v1.0.G006271, HL.SW.v1.0.G007274, HL.SW.v1.0.G035904, HL.SW.v1.0.G020401, HL.SW.v1.0.G012863, HL.SW.v1.0.G014323, HL.SW.v1.0.G031434, HL.SW.v1.0.G014188, HL.SW.v1.0.G027242, HL.SW.v1.0.G041440, HL.SW.v1.0.G036658, HL.SW.v1.0.G002487, HL.SW.v1.0.G023909, HL.SW.v1.0.G040766,
HL.SW.v1.0.G015657, HL.SW.v1.0.G013876, HL.SW.v1.0.G025640, HL.SW.v1.0.G041650, HL.SW.v1.0.G042189, HL.SW.v1.0.G029947, HL.SW.v1.0.G045009, HL.SW.v1.0.G000261, HL.SW.v1.0.G043465, HL.SW.v1.0.G041181, HL.SW.v1.0.G030071, HL.SW.v1.0.G043294, HL.SW.v1.0.G035767, HL.SW.v1.0.G012648, HL.SW.v1.0.G012980, HL.SW.v1.0.G021134, HL.SW.v1.0.G035913, HL.SW.v1.0.G023322, HL.SW.v1.0.G045306, HL.SW.v1.0.G014636, HL.SW.v1.0.G008203, HL.SW.v1.0.G012134, HL.SW.v1.0.G025671, HL.SW.v1.0.G013893, HL.SW.v1.0.G040681,
HL.SW.v1.0.G024885, HL.SW.v1.0.G025252, HL.SW.v1.0.G022469, HL.SW.v1.0.G026520, HL.SW.v1.0.G032151, HL.SW.v1.0.G011270, HL.SW.v1.0.G027492, HL.SW.v1.0.G012230, HL.SW.v1.0.G032985, HL.SW.v1.0.G005865, HL.SW.v1.0.G042526, HL.SW.v1.0.G045692, HL.SW.v1.0.G003379, HL.SW.v1.0.G042142, HL.SW.v1.0.G022244, HL.SW.v1.0.G024024, HL.SW.v1.0.G044416, HL.SW.v1.0.G017035, HL.SW.v1.0.G035349, HL.SW.v1.0.G021396, HL.SW.v1.0.G043993, HL.SW.v1.0.G005327, HL.SW.v1.0.G024207, HL.SW.v1.0.G000587, HL.SW.v1.0.G023076,
HL.SW.v1.0.G006841, HL.SW.v1.0.G011838, HL.SW.v1.0.G029231, HL.SW.v1.0.G041049, HL.SW.v1.0.G041309, HL.SW.v1.0.G005233, HL.SW.v1.0.G045363, HL.SW.v1.0.G045562, HL.SW.v1.0.G007737, HL.SW.v1.0.G044100, HL.SW.v1.0.G046512, HL.SW.v1.0.G003009, HL.SW.v1.0.G024033, HL.SW.v1.0.G023068, HL.SW.v1.0.G037511, HL.SW.v1.0.G040192, HL.SW.v1.0.G004622, HL.SW.v1.0.G041990, HL.SW.v1.0.G012844, HL.SW.v1.0.G019111, HL.SW.v1.0.G037860, HL.SW.v1.0.G014637, HL.SW.v1.0.G017192, HL.SW.v1.0.G036289, HL.SW.v1.0.G015922,
HL.SW.v1.0.G040550, HL.SW.v1.0.G009030, HL.SW.v1.0.G018508, HL.SW.v1.0.G025270, HL.SW.v1.0.G026458, HL.SW.v1.0.G003593, HL.SW.v1.0.G029678, HL.SW.v1.0.G038025, HL.SW.v1.0.G020953, HL.SW.v1.0.G030605, HL.SW.v1.0.G027793, HL.SW.v1.0.G028251, HL.SW.v1.0.G033479, HL.SW.v1.0.G036638, HL.SW.v1.0.G039666, HL.SW.v1.0.G019779, HL.SW.v1.0.G008800, HL.SW.v1.0.G032084, HL.SW.v1.0.G001042, HL.SW.v1.0.G027029, HL.SW.v1.0.G026590, HL.SW.v1.0.G007840, HL.SW.v1.0.G046335, HL.SW.v1.0.G013783, HL.SW.v1.0.G026969,
HL.SW.v1.0.G005465, HL.SW.v1.0.G027841, HL.SW.v1.0.G000822, HL.SW.v1.0.G003287, HL.SW.v1.0.G030805, HL.SW.v1.0.G004366, HL.SW.v1.0.G019462, HL.SW.v1.0.G043490, HL.SW.v1.0.G031697, HL.SW.v1.0.G014067, HL.SW.v1.0.G026597, HL.SW.v1.0.G027905, HL.SW.v1.0.G007286, HL.SW.v1.0.G003772, HL.SW.v1.0.G025300, HL.SW.v1.0.G026363, HL.SW.v1.0.G027804, HL.SW.v1.0.G035996, HL.SW.v1.0.G013271, HL.SW.v1.0.G042639, HL.SW.v1.0.G000204, HL.SW.v1.0.G012084, HL.SW.v1.0.G036007, HL.SW.v1.0.G019755, HL.SW.v1.0.G034376,
HL.SW.v1.0.G008348, HL.SW.v1.0.G028611, HL.SW.v1.0.G035555, HL.SW.v1.0.G011465, HL.SW.v1.0.G007181, HL.SW.v1.0.G046375, HL.SW.v1.0.G024165, HL.SW.v1.0.G008420, HL.SW.v1.0.G000062, HL.SW.v1.0.G034231, HL.SW.v1.0.G017029, HL.SW.v1.0.G000234, HL.SW.v1.0.G000110, HL.SW.v1.0.G023159, HL.SW.v1.0.G024070, HL.SW.v1.0.G016449, HL.SW.v1.0.G019109, HL.SW.v1.0.G043328, HL.SW.v1.0.G000113, HL.SW.v1.0.G045608, HL.SW.v1.0.G013292, HL.SW.v1.0.G011554, HL.SW.v1.0.G013941, HL.SW.v1.0.G012111, HL.SW.v1.0.G038265,
HL.SW.v1.0.G036119, HL.SW.v1.0.G031900, HL.SW.v1.0.G014898, HL.SW.v1.0.G040257, HL.SW.v1.0.G039202, HL.SW.v1.0.G019969, HL.SW.v1.0.G043304, HL.SW.v1.0.G042962, HL.SW.v1.0.G005480, HL.SW.v1.0.G013242, HL.SW.v1.0.G040219, HL.SW.v1.0.G041125, HL.SW.v1.0.G034286, HL.SW.v1.0.G035003, HL.SW.v1.0.G045227, HL.SW.v1.0.G044843, HL.SW.v1.0.G018161, HL.SW.v1.0.G037399, HL.SW.v1.0.G003504, HL.SW.v1.0.G013458, HL.SW.v1.0.G021367, HL.SW.v1.0.G030101, HL.SW.v1.0.G016763, HL.SW.v1.0.G005812, HL.SW.v1.0.G011874,
HL.SW.v1.0.G025169, HL.SW.v1.0.G013263, HL.SW.v1.0.G017023, HL.SW.v1.0.G039256, HL.SW.v1.0.G032374, HL.SW.v1.0.G029128, HL.SW.v1.0.G045744, HL.SW.v1.0.G038201, HL.SW.v1.0.G022075, HL.SW.v1.0.G033649, HL.SW.v1.0.G005324, HL.SW.v1.0.G035990, HL.SW.v1.0.G013115, HL.SW.v1.0.G024349, HL.SW.v1.0.G041045, HL.SW.v1.0.G009360, HL.SW.v1.0.G007255, HL.SW.v1.0.G002354, HL.SW.v1.0.G026878, HL.SW.v1.0.G008910, HL.SW.v1.0.G045279, HL.SW.v1.0.G013986, HL.SW.v1.0.G041588, HL.SW.v1.0.G005748, HL.SW.v1.0.G031774
